A KEGG organism pathway
Organism: Borreliella carolinensis (Prokaryotes > Bacteria > Spirochaetota > Borreliella)
Projected from a reference pathway through KEGG orthologs, so not all of it need apply to this organism.

Genes:
* QIA18_00775: V-type ATP synthase subunit A [K02117; EC 7.1.2.2, 7.2.2.1]
* QIA18_00770: V-type ATP synthase subunit B [K02118]
* QIA18_00765: V-type ATP synthase subunit D [K02120]
* QIA18_00785: V-type ATP synthase subunit E [K02121]
* QIA18_00760: V-type ATP synthase subunit I [K02123]
* QIA18_00755: V-type ATP synthase subunit K [K02124]

This pathway is Oxidative phosphorylation - Borreliella carolinensis.
KEGG pathway bcaz00190
Class: Metabolism > Energy metabolism
